Clusters of the STRING functional association network
Organism: Citrus sinensis
Each line gives the genes, then the name.

A0A067DDS4, A0A067G451, A0A067G9H0, A0A067G9T7, A0A067GVX4, A0A067H304 -> Mixed, incl. Protein BPS1, and LURP-one-related
A0A067EAH5, A0A067FAC4, A0A067GHN7, A0A067GHY4, A0A067GWN7 -> Response to copper ion starvation, and Pat1-like
A0A067F3C5, A0A067FDP0, A0A067FJ10, A0A067G5K4, A0A067GG52, A0A067GKG9, A0A067HFA7 -> Mixed, incl. VQ motif-containing protein 4/11/13/19/31/33, and Uncharacterized membrane protein At1g16860-like
A0A067DAP3, A0A067DLV4, A0A067E090, A0A067E2C5, A0A067EAR8, A0A067EME5, A0A067EN86, A0A067FWY0, A0A067G270, A0A067GZ13 -> Synthesis of diphthamide-EEF2
A0A067DTF3, A0A067EBE9, A0A067EFA4, A0A067F8R5, A0A067FGP6, A0A067GT71 -> Mixed, incl. Myeloid leukemia factor, and Trigger factor
A0A067E090, A0A067E2C5, A0A067EAR8, A0A067EME5, A0A067GZ13 -> Synthesis of diphthamide-EEF2
A0A067CZI2, A0A067D4T7, A0A067DC67, A0A067DC89, A0A067DCE0, A0A067DDW5, A0A067DKZ9, A0A067DWH5, A0A067DWL9, A0A067EEP1, A0A067EKC6, A0A067ETL6, A0A067F1L3, A0A067FCS4, A0A067FF11, A0A067FID2, A0A067FP99, A0A067FRQ2, A0A067FZP4, A0A067GEW6, A0A067GI33, A0A067GQ51, A0A067GSA0, A0A067GV91, A0A067GWU5, A0A067GYQ1, A0A067HA99 -> Mostly uncharacterized, incl. Uncharacterised conserved protein UCP009193, and CorA, cytoplasmic domain
A0A067D4T7, A0A067DC67, A0A067DCE0, A0A067DDW5, A0A067DKZ9, A0A067DWH5, A0A067DWL9, A0A067EEP1, A0A067ETL6, A0A067F1L3, A0A067FCS4, A0A067FF11, A0A067FID2, A0A067FP99, A0A067FRQ2, A0A067FZP4, A0A067GEW6, A0A067GI33, A0A067GQ51, A0A067GWU5, A0A067GYQ1, A0A067HA99 -> Mostly uncharacterized, incl. Uncharacterised conserved protein UCP009193, and CorA, cytoplasmic domain
A0A067D4T7, A0A067DCE0, A0A067DDW5, A0A067DKZ9, A0A067DWH5, A0A067DWL9, A0A067FCS4, A0A067FF11, A0A067FID2, A0A067FP99, A0A067GEW6, A0A067GQ51, A0A067GWU5, A0A067HA99 -> Mostly uncharacterized, incl. CorA, cytoplasmic domain, and Early nodulin 93 ENOD93 protein
A0A067DWL9, A0A067FCS4, A0A067FF11, A0A067FID2, A0A067HA99 -> Mixed, incl. CRM domain-containing protein At3g25440-like, and Transcription factor RADIALIS-like
A0A067D4T7, A0A067DCE0, A0A067DWH5, A0A067GEW6, A0A067GQ51 -> Mixed, incl. Senescence-associated protein AAF-like, chlorolplastic, and Response to methylglyoxal
A0A067DC67, A0A067EEP1, A0A067F1L3, A0A067FRQ2, A0A067FZP4, A0A067GI33, A0A067GYQ1 -> Mixed, incl. Uncharacterised conserved protein UCP009193, and Protein of unknown function (DUF1517)
A0A067CZN6, A0A067D9P1, A0A067E5Y7, A0A067E7X5, A0A067EBJ1, A0A067EVF8 -> Mixed, incl. WPP domain-associated protein, and Telomere repeat-binding protein, plant
A0A067DEU0, A0A067DHB3, A0A067DPJ4, A0A067DSC8, A0A067EJU9 -> Protein MLN51 homolog, plant, and Partner of Y14 and mago
A0A067DAU1, A0A067EA13, A0A067ECJ2, A0A067F257, A0A067FX30, A0A067GJB4, A0A067GNL2, A0A067GPW3 -> Mixed, incl. Negative regulation of DNA methylation, and Family of proteins with a conserved region found in PAPA-1, a PAP-1 binding protein.
A0A067E935, A0A067FXP8, A0A067GBD0, A0A067GD41, A0A067GUD3, A0A067H0D0 -> VQ motif, and VQ motif-containing protein 4/11/13/19/31/33
A0A067DP46, A0A067DXX5, A0A067E0B5, A0A067E1J7, A0A067EIG9, A0A067EYH0, A0A067F4N3, A0A067FFS7, A0A067FWD9, A0A067H6L7 -> Mixed, incl. B3 domain-containing protein At2g31720-like, and Tissue homeostasis
A0A067E0B5, A0A067EYH0, A0A067F4N3, A0A067FWD9, A0A067H6L7 -> Mixed, incl. Histone H3-K9 dimethylation, and Methyltransferase domain
A0A067D3Z1, A0A067DEB1, A0A067DQ52, A0A067E884, A0A067F1L6, A0A067F9X2 -> Chiasma, and FANCM-MHF complex
A0A067D1N0, A0A067D6V9, A0A067DCH9, A0A067DEP6, A0A067DGV1, A0A067DX18, A0A067E0P0, A0A067E4E5, A0A067E5E8, A0A067E6E9, A0A067E776, A0A067E8W4, A0A067EG32, A0A067EJD5, A0A067EK48, A0A067EMW2, A0A067EYF1, A0A067F0L3, A0A067F237, A0A067F3Z7, A0A067F420, A0A067F5R1, A0A067F7J7, A0A067FF83, A0A067FHV9, A0A067FMT0, A0A067G6B5, A0A067GF27, A0A067GIP0, A0A067GPT4, A0A067GR75, A0A067GSC8, A0A067GT17, A0A067GTT8, A0A067GU15, A0A067GZ76, A0A067H1Z8, A0A067H3N9, A0A067H5L2, A0A067HAV2 -> Mixed, incl. Mitochondrial ribosome, and GDP-D-glucose phosphorylase activity
A0A067CZY4, A0A067D9D9, A0A067DSU1, A0A067F3K7, A0A067FNB7, A0A067FVE0, A0A067G389, A0A067G4V2, A0A067GG71, A0A067GT72, A0A067GZQ4 -> Mixed, incl. snRNA transcription, and Vps55/LEPROT
A0A067CZY4, A0A067D9D9, A0A067F3K7, A0A067FNB7, A0A067GG71, A0A067GT72 -> snRNA transcription, and Proline-rich protein PRCC
A0A067DSU1, A0A067FVE0, A0A067G389, A0A067G4V2, A0A067GZQ4 -> Vps55/LEPROT, and Late endosome to vacuole transport via multivesicular body sorting pathway
A0A067D0Q2, A0A067D605, A0A067D664, A0A067DDK1, A0A067DDS8, A0A067DG73, A0A067DLS7, A0A067DLY3, A0A067DMA7, A0A067DPK8, A0A067DUD6, A0A067DVA2, A0A067E0Y0, A0A067E1W8, A0A067E596, A0A067E9D3, A0A067EB66, A0A067EH55, A0A067EHH4, A0A067EN26, A0A067ETN5, A0A067ETS4, A0A067ETV9, A0A067EUI7, A0A067F2C8, A0A067F3B9, A0A067F4V3, A0A067F4W9, A0A067F4X4, A0A067F519, A0A067F5Q1, A0A067FDM8, A0A067FED2, A0A067FKR5, A0A067FMJ6, A0A067FN78, A0A067FPC2, A0A067FRY4, A0A067G330, A0A067G6M6, A0A067GM95, A0A067GZN9, A0A067H5Z7, A0A067HH79 -> Mostly uncharacterized, incl. Pyrimidine nucleotide-sugar transmembrane transporter activity, and Transmembrane Fragile-X-F protein
A0A067D605, A0A067DG73, A0A067DLY3, A0A067DPK8, A0A067E1W8, A0A067E596, A0A067EB66, A0A067EH55, A0A067EN26, A0A067ETN5, A0A067ETV9, A0A067F2C8, A0A067F3B9, A0A067F4V3, A0A067F4X4, A0A067F519, A0A067F5Q1, A0A067FDM8, A0A067FED2, A0A067FKR5, A0A067FN78, A0A067FPC2, A0A067FRY4, A0A067G330, A0A067GM95, A0A067H5Z7 -> Mixed, incl. Transmembrane Fragile-X-F protein , and Pyrimidine nucleotide-sugar transmembrane transporter activity
A0A067D605, A0A067DLY3, A0A067DPK8, A0A067E1W8, A0A067E596, A0A067EB66, A0A067EH55, A0A067EN26, A0A067ETN5, A0A067ETV9, A0A067F2C8, A0A067F4V3, A0A067F5Q1, A0A067FDM8, A0A067FED2, A0A067FKR5, A0A067FN78, A0A067FPC2, A0A067H5Z7 -> Mixed, incl. Pyrimidine nucleotide-sugar transmembrane transporter activity, and tRNA (adenine) methyltransferase activity
A0A067D1N0, A0A067D6V9, A0A067DCH9, A0A067DEP6, A0A067DGV1, A0A067E0P0, A0A067E6E9, A0A067E776, A0A067E8W4, A0A067EG32, A0A067EJD5, A0A067EK48, A0A067EMW2, A0A067EYF1, A0A067F237, A0A067F3Z7, A0A067F420, A0A067F5R1, A0A067F7J7, A0A067FF83, A0A067FHV9, A0A067FMT0, A0A067G6B5, A0A067GIP0, A0A067GPT4, A0A067GR75, A0A067GSC8, A0A067GT17, A0A067GTT8, A0A067GU15, A0A067GZ76, A0A067H1Z8, A0A067H3N9, A0A067H5L2, A0A067HAV2 -> Mixed, incl. Mitochondrial ribosome, and GDP-D-glucose phosphorylase activity
A0A067D605, A0A067E596, A0A067ETN5, A0A067ETV9, A0A067F2C8, A0A067F4V3, A0A067FDM8, A0A067FED2, A0A067FKR5, A0A067FN78, A0A067FPC2, A0A067H5Z7 -> Mostly uncharacterized, incl. tRNA (adenine) methyltransferase activity, and Transmembrane Fragile-X-F protein
A0A067D605, A0A067ETN5, A0A067ETV9, A0A067F2C8, A0A067FED2, A0A067FPC2, A0A067H5Z7 -> Mixed, incl. Transmembrane Fragile-X-F protein , and Response to benzoic acid
A0A067E1W8, A0A067EB66, A0A067EH55, A0A067EN26, A0A067F5Q1 -> Mixed, incl. MIZ/SP-RING zinc finger, and Domain of unknown function DUF4057
A0A067D1N0, A0A067DCH9, A0A067DGV1, A0A067E0P0, A0A067E6E9, A0A067E776, A0A067E8W4, A0A067EG32, A0A067EK48, A0A067EMW2, A0A067EYF1, A0A067F237, A0A067F3Z7, A0A067F5R1, A0A067FF83, A0A067FHV9, A0A067FMT0, A0A067G6B5, A0A067GIP0, A0A067GPT4, A0A067GR75, A0A067GSC8, A0A067GT17, A0A067GTT8, A0A067GU15, A0A067GZ76, A0A067H1Z8, A0A067H3N9, A0A067H5L2, A0A067HAV2 -> Mixed, incl. Mitochondrial ribosome, and Ribosomal L18 of archaea, bacteria, mitoch. and chloroplast
A0A067D0Q2, A0A067D664, A0A067DDK1, A0A067DDS8, A0A067DMA7, A0A067DUD6, A0A067DVA2, A0A067E0Y0, A0A067E9D3, A0A067EHH4, A0A067ETS4, A0A067FMJ6, A0A067GZN9, A0A067HH79 -> Mixed, incl. Methionine S-methyltransferase activity, and Auxin transmembrane transporter activity
A0A067DVA2, A0A067E0Y0, A0A067ETS4, A0A067FMJ6, A0A067HH79 -> Mixed, incl. Low psii accumulation1 / Rep27, and Reticulon
A0A067D0Q2, A0A067D664, A0A067DUD6, A0A067E9D3, A0A067EHH4 -> Methionine S-methyltransferase activity, and Arachidonate production from DAG
A0A067D2G9, A0A067D3T1, A0A067D5N2, A0A067D8J3, A0A067D8K1, A0A067DAP8, A0A067DNY5, A0A067DPA7, A0A067DQJ3, A0A067DR22, A0A067E1S3, A0A067ECU0, A0A067EDK2, A0A067EIK0, A0A067EJG4, A0A067ETZ6, A0A067EXV8, A0A067EZ21, A0A067F1I5, A0A067F4N9, A0A067F721, A0A067FLF0, A0A067FMK2, A0A067FNW8, A0A067FQD7, A0A067FZU2, A0A067GCG7, A0A067GT55, A0A067H1E1, A0A067H5S0, A0A067HA97 -> Mostly uncharacterized, incl. Jacalin-like lectin domain, and Kunitz inhibitor STI-like superfamily
A0A067D2G9, A0A067D3T1, A0A067D8J3, A0A067DAP8, A0A067DNY5, A0A067DPA7, A0A067DQJ3, A0A067E1S3, A0A067ECU0, A0A067EDK2, A0A067EIK0, A0A067EJG4, A0A067ETZ6, A0A067EZ21, A0A067F4N9, A0A067F721, A0A067FLF0, A0A067FMK2, A0A067FNW8, A0A067FQD7, A0A067FZU2, A0A067GT55, A0A067H1E1, A0A067H5S0, A0A067HA97 -> Mixed, incl. Jacalin-like lectin domain, and Kunitz inhibitor STI-like superfamily
A0A067D2G9, A0A067D3T1, A0A067D8J3, A0A067DAP8, A0A067E1S3, A0A067ECU0, A0A067EIK0, A0A067EJG4, A0A067ETZ6, A0A067EZ21, A0A067F721, A0A067FLF0, A0A067FMK2, A0A067FQD7, A0A067FZU2, A0A067GT55, A0A067H1E1, A0A067H5S0, A0A067HA97 -> Mixed, incl. Jacalin-like lectin domain, and Regulation of cellular amine metabolic process
A0A067D2G9, A0A067D8J3, A0A067DAP8, A0A067ECU0, A0A067EIK0, A0A067EJG4, A0A067EZ21, A0A067F721, A0A067FLF0, A0A067FMK2, A0A067FQD7, A0A067GT55, A0A067HA97 -> Mostly uncharacterized, incl. Jacalin-like lectin domain, and Regulation of cellular amine metabolic process
A0A067D2G9, A0A067D8J3, A0A067DAP8, A0A067EIK0, A0A067EJG4, A0A067F721, A0A067FQD7, A0A067GT55 -> Mixed, incl. Regulation of cellular amine metabolic process, and Sulfotransferase domain
A0A067D1N0, A0A067DCH9, A0A067E0P0, A0A067E6E9, A0A067E776, A0A067E8W4, A0A067EG32, A0A067EK48, A0A067EMW2, A0A067EYF1, A0A067F237, A0A067F5R1, A0A067FF83, A0A067FHV9, A0A067FMT0, A0A067G6B5, A0A067GIP0, A0A067GPT4, A0A067GR75, A0A067GSC8, A0A067GU15, A0A067GZ76, A0A067H3N9, A0A067H5L2, A0A067HAV2 -> Mixed, incl. Mitochondrial ribosome, and Ribosomal protein S21
